EMBL GEMs Pseudomonas borbori DSM 17834: Transport
Organism: Pseudomonas borbori DSM 17834
67 reactions and 76 genes.
The model file names no subsystems; reactions are grouped by the subsystem or pathway that their identifiers have in BiGG, VMH, KEGG or MetaCyc, so a group may be only a fragment of its pathway.

- H+ [extracellular space] + 2-Phosphoglycolate [extracellular space] <=> 2-Phosphoglycolate [cytosol] + H+ [cytosol]. 2 Phosphoglycolate transport inout via proton symport, no gene assigned.
- L-Aspartate [extracellular space] + H+ [extracellular space] <=> L-Aspartate [cytosol] + H+ [cytosol]. L aspartate reversible transport via proton symport, encoded by WP_090501719.1.
- ATP [cytosol] + Calcium [cytosol] + H2O [cytosol] => ADP [cytosol] + H+ [cytosol] + Phosphate [cytosol] + Calcium [extracellular space]. Calcium efflux  via ABC system (EC 3.6.3, 3.6.3.8), encoded by WP_090499378.1.
- Cadmium [cytosol] + H+ [extracellular space] + Potassium [extracellular space] => H+ [cytosol] + Potassium [cytosol] + Cadmium [extracellular space]. Cadminum transport out via antiport, encoded by WP_090502601.1.
- ATP [cytosol] + H2O [cytosol] + Choline [extracellular space] => ADP [cytosol] + Choline [cytosol] + H+ [cytosol] + Phosphate [cytosol]. Choline transport via ABC system, encoded by WP_090503527.1 and WP_090503529.1 and WP_090503532.1 and WP_090503565.1.
- Citrate [extracellular space] + H+ [extracellular space] + Mn2+ [extracellular space] => Citrate [cytosol] + H+ [cytosol] + Mn2+ [cytosol]. Citrate transport in via Mn complex, no gene assigned.
- ATP [cytosol] + Cu2+ [cytosol] + H2O [cytosol] => ADP [cytosol] + H+ [cytosol] + Phosphate [cytosol] + Cu2+ [extracellular space]. Copper export via ATPase (EC 3.6.3.4), encoded by WP_090504001.1.
- D-Alanine [extracellular space] + H+ [extracellular space] <=> D-Alanine [cytosol] + H+ [cytosol]. D-alanine transport via proton symport, encoded by WP_090498041.1 or WP_090501416.1 or WP_090501726.1 or WP_090503673.1.
- H+ [extracellular space] + Dextrin [extracellular space] => H+ [cytosol] + Dextrin [cytosol]. Dextrin transport in via proton symport, no gene assigned.
- H+ [extracellular space] + D-Serine [extracellular space] <=> H+ [cytosol] + D-Serine [cytosol]. D-serine transport via proton symport, encoded by WP_090503673.1.
- ATP [cytosol] + H2O [cytosol] + Fe2+ [extracellular space] => ADP [cytosol] + Fe2+ [cytosol] + H+ [cytosol] + Phosphate [cytosol]. Iron (II) transport via ABC system, encoded by WP_090501588.1 or (WP_090497840.1 and WP_090504822.1).
- ATP [cytosol] + H2O [cytosol] + Fe3+ [extracellular space] => ADP [cytosol] + Fe3+ [cytosol] + H+ [cytosol] + Phosphate [cytosol]. Iron (III) transport via ABC system (EC 3.6.3.30), encoded by WP_090497840.1 and WP_090504822.1.
- Fe3+ [extracellular space] => Fe3+ [cytosol]. Ferric iron uptake, plasma membrane, encoded by WP_090503977.1.
- ATP [cytosol] + H2O [cytosol] + 2 Citrate [extracellular space] + Fe3+ [extracellular space] => ADP [cytosol] + 2 Citrate [cytosol] + Fe3+ [cytosol] + H+ [cytosol] + Phosphate [cytosol]. Iron  III  dicitrate transport via ABC system, encoded by WP_090502932.1.
- Phosphoenolpyruvate [cytosol] + D-Fructose [extracellular space] => D-Fructose 1-phosphate [cytosol] + Pyruvate [cytosol]. D-fructose transport via PEP:Pyr PTS, encoded by WP_090502113.1 and WP_090502117.1.
- Fumarate [extracellular space] + H+ [extracellular space] <=> Fumarate [cytosol] + H+ [cytosol]. Fumarate reversible transport via symport, encoded by WP_090501719.1.
- H+ [extracellular space] + D Galactarate [extracellular space] => H+ [cytosol] + D Galactarate [cytosol]. Galactarate transport in via proton symport, encoded by WP_090501386.1.
- D-Galacturonate [extracellular space] + H+ [extracellular space] <=> D-Galacturonate [cytosol] + H+ [cytosol]. D-galacturonate transport via proton symport, reversible, encoded by WP_090496783.1.
- D-Glucuronate [extracellular space] + H+ [extracellular space] <=> D-Glucuronate [cytosol] + H+ [cytosol]. D-glucuronate transport via proton symport, reversible, encoded by WP_090496783.1.
- L-Glutamate [extracellular space] + H+ [extracellular space] <=> L-Glutamate [cytosol] + H+ [cytosol]. L glutamate transport via proton symport  reversible, encoded by WP_090501719.1.
- L-Glutamate [extracellular space] + Sodium [extracellular space] => L-Glutamate [cytosol] + Sodium [cytosol]. Na+/glutamate symport, encoded by WP_090501719.1.
- ATP [cytosol] + H2O [cytosol] + Glycine [periplasm] => ADP [cytosol] + Glycine [cytosol] + H+ [cytosol] + Phosphate [cytosol]. Glycine transport via ABC system, encoded by WP_090502631.1 and WP_090502633.1 and WP_090502635.1 and WP_090502637.1.
- ATP [cytosol] + H2O [cytosol] + Glycine betaine [extracellular space] => ADP [cytosol] + Glycine betaine [cytosol] + H+ [cytosol] + Phosphate [cytosol]. Glycine betaine transport via ABC system, encoded by (WP_090500726.1 and WP_090500730.1 and WP_090502819.1) or (WP_090503527.1 and WP_090503529.1 and WP_090503532.1 and WP_090503565.1).
- Glycine betaine [extracellular space] + H+ [extracellular space] <=> Glycine betaine [cytosol] + H+ [cytosol]. Glycine betaine transport via proton symport, reversible, encoded by WP_090497973.1 or WP_090498494.1 or WP_090505674.1.
- H+ [periplasm] + Hexadecanoate (n-C16:0) [periplasm] => H+ [cytosol] + Hexadecanoate (n-C16:0) [cytosol]. Hexadecanoate transport via proton symport, encoded by WP_090497319.1.
- H+ [extracellular space] + L-Isoleucine [extracellular space] <=> H+ [cytosol] + L-Isoleucine [cytosol]. L isoleucine reversible transport via proton symport, encoded by WP_090499702.1.
- Potassium [extracellular space] => Potassium [cytosol]. Potassium transport via uniport (facilitated diffusion), encoded by WP_090499177.1.
- H+ [extracellular space] + L-Leucine [extracellular space] <=> H+ [cytosol] + L-Leucine [cytosol]. L leucine reversible transport via proton symport, encoded by WP_090499702.1.
- L-Leucine [periplasm] + Sodium [periplasm] <=> L-Leucine [cytosol] + Sodium [cytosol]. L-leucine transport in via sodium symport, encoded by WP_090499702.1.
- L-Lysine [cytosol] + H+ [extracellular space] => H+ [cytosol] + L-Lysine [extracellular space]. L lysine transport out via proton antiport reversible, encoded by WP_090502700.1.
- H+ [extracellular space] + D-Malate [extracellular space] => H+ [cytosol] + D-Malate [cytosol]. D malate transport in via proton symport, no gene assigned.
- L-Lactate [cytosol] + Sodium [cytosol] + 2 H+ [extracellular space] + L-Malate [extracellular space] => 2 H+ [cytosol] + L-Malate [cytosol] + L-Lactate [extracellular space] + Sodium [extracellular space]. Malate HNa lactate antiporter, encoded by WP_090500161.1.
- H+ [extracellular space] + L-Malate [extracellular space] <=> H+ [cytosol] + L-Malate [cytosol]. L malate reversible transport via proton symport, encoded by WP_090501719.1.
- ATP [cytosol] + H2O [cytosol] + Maltose [extracellular space] => ADP [cytosol] + H+ [cytosol] + Maltose [cytosol] + Phosphate [cytosol]. Maltose transport via ABC system (EC 3.6.3.19), encoded by WP_090499110.1 and WP_090499121.1 and WP_090499123.1 and WP_090499125.1 and WP_090499130.1.
- ATP [cytosol] + H2O [cytosol] + Maltoheptaose [extracellular space] => ADP [cytosol] + H+ [cytosol] + Maltoheptaose [cytosol] + Phosphate [cytosol]. MALTHPabc, no gene assigned.
- ATP [cytosol] + H2O [cytosol] + Maltohexaose [extracellular space] => ADP [cytosol] + H+ [cytosol] + Maltohexaose [cytosol] + Phosphate [cytosol]. Maltohexaose transport via ABC system, encoded by WP_090499110.1 and WP_090499121.1 and WP_090499123.1 and WP_090499125.1 and WP_090499130.1.
- ATP [cytosol] + H2O [cytosol] + Maltotriose [extracellular space] => ADP [cytosol] + H+ [cytosol] + Maltotriose [cytosol] + Phosphate [cytosol]. Maltotriose transport via ABC system (EC 3.6.3), encoded by WP_090499110.1 and WP_090499121.1 and WP_090499123.1 and WP_090499125.1 and WP_090499130.1.
- H+ [extracellular space] + D-Mannose 1-phosphate [extracellular space] <=> H+ [cytosol] + D-Mannose 1-phosphate [cytosol]. MAN1P transport inout via proton symport, no gene assigned.
- ATP [cytosol] + H2O [cytosol] + L-Methionine [extracellular space] => ADP [cytosol] + H+ [cytosol] + L-Methionine [cytosol] + Phosphate [cytosol]. L-methionine transport via ABC system, encoded by WP_090500795.1 and WP_090500797.1 and WP_090500799.1.
- ATP [cytosol] + H2O [cytosol] + L Methionine S oxide [extracellular space] => ADP [cytosol] + H+ [cytosol] + Phosphate [cytosol] + L Methionine S oxide [cytosol]. L methionine S oxide transport via ABC system, encoded by WP_090500795.1 and WP_090500797.1 and WP_090500799.1.
- Magnesium [extracellular space] => Magnesium [cytosol]. Magnesium transport in/out via permease (no H+), encoded by WP_090499508.1 or WP_090500518.1.
- 4 H+ [cytosol] + Sodium [cytosol] + NADH [cytosol] + Ubiquinone-8 [cytosol] => NAD+ [cytosol] + Ubiquinol-8 [cytosol] + 3 H+ [periplasm] + Sodium [periplasm]. NADH: quinone oxidoreductas, NQR-type, encoded by WP_090497352.1 and WP_090497354.1 and WP_090497355.1 and WP_090497357.1 and WP_090497359.1 and WP_090497361.1.
- Sodium [cytosol] + 2 H+ [extracellular space] => 2 H+ [cytosol] + Sodium [extracellular space]. Sodium proton antiporter (H:NA is 2), encoded by WP_090499409.1.
- H+ [periplasm] + Ammonium [periplasm] => H+ [cytosol] + Ammonium [cytosol]. Ammonia ireversible transport (periplasm), encoded by WP_090499945.1.
- ATP [cytosol] + H2O [cytosol] + Nickel [extracellular space] => ADP [cytosol] + H+ [cytosol] + Nickel [cytosol] + Phosphate [cytosol]. Nickel transport via ABC system (EC 3.6.3.24), no gene assigned.
- H+ [extracellular space] + Nitrate [extracellular space] => H+ [cytosol] + Nitrate [cytosol]. Nitrate transport in via proton symport, encoded by WP_090500538.1.
- H+ [periplasm] + Undecaprenyl diphosphate galactose-rhamnose-mannose-abequose-acetyl [cytosol] => H+ [cytosol] + Undecaprenyl diphosphate galactose-rhamnose-mannose-abequose-acetyl [periplasm]. O-antigen unit (O5) translocase, no gene assigned.
- Undecaprenyl diphosphate galactose-rhamnose-mannose-abequose-acetyl [periplasm] => Undecaprenyl diphosphate galactose-rhamnose-mannose-abequose-acetyl [extracellular space]. O-antigen unit (O5) translocase, no gene assigned.
- H+ [periplasm] + Octadecanoate (n-C18:0) [periplasm] => H+ [cytosol] + Octadecanoate (n-C18:0) [cytosol]. Octadecanoate transport via proton symport, encoded by WP_090505372.1.
- H+ [periplasm] + Octadecenoate (n-C18:1) [periplasm] => H+ [cytosol] + Octadecenoate (n-C18:1) [cytosol]. Octadecenoate transport via proton symport, encoded by WP_090505372.1.
- 3 Sodium [extracellular space] + Phosphate [extracellular space] => 3 Sodium [cytosol] + Phosphate [cytosol]. Phosphate transport in/out via three Na+ symporter, encoded by WP_090500791.1.
- ATP [cytosol] + H2O [cytosol] + L-Proline [extracellular space] => ADP [cytosol] + H+ [cytosol] + Phosphate [cytosol] + L-Proline [cytosol]. L-proline transport via ABC system, encoded by WP_090500726.1 and WP_090500730.1 and WP_090502819.1.
- ATP [cytosol] + H2O [cytosol] + Putrescine [extracellular space] => ADP [cytosol] + H+ [cytosol] + Phosphate [cytosol] + Putrescine [cytosol]. Putrescine transport via ABC system (EC 3.6.3.31), encoded by WP_090505253.1 and WP_090505255.1 and WP_090505257.1 and WP_090505260.1.
- H+ [extracellular space] + Raffinose [extracellular space] => H+ [cytosol] + Raffinose [cytosol]. Raffinose transport in via proton symport, no gene assigned.
- 3 H+ [cytosol] + NAD+ [cytosol] + Ferredoxin (reduced form 4:2) [cytosol] => NADH [cytosol] + 2 H+ [extracellular space] + Ferredoxin (oxidized form 4:2) [cytosol]. Ferredoxin:NAD oxidoreductase ( 2 protons traslocation), encoded by WP_090498602.1 and WP_090498604.1 and WP_090498606.1 and WP_090498608.1 and WP_090498610.1 and WP_090498611.1.
- H+ [extracellular space] + Sulfate [extracellular space] => H+ [cytosol] + Sulfate [cytosol]. Sulfate transport in via proton symport, encoded by WP_090498895.1 or WP_090500734.1 or WP_090503798.1.
- ATP [cytosol] + H2O [cytosol] + Spermidine [extracellular space] => ADP [cytosol] + H+ [cytosol] + Phosphate [cytosol] + Spermidine [cytosol]. Spermidine transport via ABC system (EC 3.6.3.31), encoded by WP_090505253.1 and WP_090505255.1 and WP_090505257.1 and WP_090505260.1.
- Sulfur [extracellular space] <=> Sulfur [cytosol]. Sulfur diffusion, spontaneous (no gene).
- Phosphoenolpyruvate [cytosol] + Sucrose [extracellular space] => Pyruvate [cytosol] + Sucrose 6-phosphate [cytosol]. Sucrose transport via PEP:Pyr PTS, no gene assigned.
- ATP [cytosol] + H2O [cytosol] + Sulfate [extracellular space] => ADP [cytosol] + H+ [cytosol] + Phosphate [cytosol] + Sulfate [cytosol]. Sulfate transport via ABC system (EC 3.6.3.25), encoded by WP_090501276.1.
- ATP [cytosol] + H2O [cytosol] + Thiosulfate [extracellular space] => ADP [cytosol] + H+ [cytosol] + Phosphate [cytosol] + Thiosulfate [cytosol]. Thiosulfate transport via ABC system (EC 3.6.3.25), encoded by WP_090501276.1.
- H+ [extracellular space] + Uracil [extracellular space] => H+ [cytosol] + Uracil [cytosol]. Uracil transport in via proton symport, encoded by WP_090498068.1 or WP_090499226.1.
- H+ [extracellular space] + L-Valine [extracellular space] <=> H+ [cytosol] + L-Valine [cytosol]. L valine reversible transport via proton symport, encoded by WP_090499702.1.
- H+ [extracellular space] + Xanthine [extracellular space] => H+ [cytosol] + Xanthine [cytosol]. Xanthine transport in via proton symport, encoded by WP_090499230.1 or WP_090501773.1.
- Zinc [cytosol] + H+ [extracellular space] + Potassium [extracellular space] => H+ [cytosol] + Potassium [cytosol] + Zinc [extracellular space]. Zinc transport out via antiport, encoded by WP_090502601.1.
- Formate [extracellular space] + H+ [extracellular space] => Formate [cytosol] + H+ [cytosol]. Formate transport in via proton symport, encoded by WP_090499009.1.
- Formate [cytosol] => Formate [extracellular space]. Formate transport via diffusion, encoded by WP_090499009.1.

Genes: WP_090501719.1, WP_090499378.1, WP_090502601.1, WP_090503527.1, WP_090503529.1, WP_090503532.1, WP_090503565.1, WP_090504001.1, WP_090498041.1, WP_090501416.1, WP_090501726.1, WP_090503673.1, WP_090501588.1, WP_090497840.1, WP_090504822.1, WP_090503977.1, WP_090502932.1, WP_090499009.1, WP_090502113.1, WP_090502117.1, WP_090501386.1, WP_090496783.1, WP_090502631.1, WP_090502633.1, WP_090502635.1, WP_090502637.1, WP_090500726.1, WP_090500730.1, WP_090502819.1, WP_090497973.1, WP_090498494.1, WP_090505674.1, WP_090497319.1, WP_090499702.1, WP_090499177.1, WP_090502700.1, WP_090500161.1, WP_090499110.1, WP_090499121.1, WP_090499123.1, WP_090499125.1, WP_090499130.1, WP_090500795.1, WP_090500797.1, WP_090500799.1, WP_090499508.1, WP_090500518.1, WP_090497352.1, WP_090497354.1, WP_090497355.1, WP_090497357.1, WP_090497359.1, WP_090497361.1, WP_090499409.1, WP_090499945.1, WP_090500538.1, WP_090505372.1, WP_090500791.1, WP_090505253.1, WP_090505255.1, WP_090505257.1, WP_090505260.1, WP_090498602.1, WP_090498604.1, WP_090498606.1, WP_090498608.1, WP_090498610.1, WP_090498611.1, WP_090498895.1, WP_090500734.1, WP_090503798.1, WP_090501276.1, WP_090498068.1, WP_090499226.1, WP_090499230.1, WP_090501773.1